A KEGG organism pathway
Organism: Congregicoccus parvus (Prokaryotes > Bacteria > Verrucomicrobiota > Congregicoccus)
Genes are placed on KEGG's reference pathway by orthology. The organism may not use every step.
Only part of this genome's gene assignments is listed here.

Genes
ligA_1 (ASA1KI_13070): DNA ligase (NAD+) [K01972; EC 6.5.1.2]
ligA_2 (ASA1KI_31870): DNA ligase (NAD+) [K01972; EC 6.5.1.2]
polA (ASA1KI_03840): DNA polymerase I [K02335; EC 2.7.7.7]
mutY (ASA1KI_41540): A/G-specific adenine glycosylase [K03575; EC 3.2.2.31]
recJ (ASA1KI_29110): single-stranded-DNA-specific exonuclease [K07462; EC 3.1.-.-]
nth (ASA1KI_04960): endonuclease III [K10773; EC 3.2.2.-, 4.2.99.18]

Name of this pathway: Base excision repair - Congregicoccus parvus
KEGG pathway oba03410
Class: Genetic Information Processing > Replication and repair

Base excision repair (BER) is the predominant DNA damage repair pathway for the processing of small base lesions, derived from oxidation and alkylation damages. BER is normally defined as DNA repair initiated by lesion-specific DNA glycosylases and completed by either of the two sub-pathways: short-patch BER where only one nucleotide is replaced and long-patch BER where 2-13 nucleotides are replaced. Each sub-pathway of BER relies on the formation of protein complexes that assemble at the site of the DNA lesion and facilitate repair in a coordinated fashion. This process of complex formation appears to provide an increase in specificity and efficiency to the BER pathway, thereby facilitating the maintenance of genome integrity by preventing the accumulation of highly toxic repair intermediates.
